MapMan bin: Photosynthesis > photophosphorylation > chlororespiration > NADH dehydrogenase-like (NDH) complex > membrane subcomplex M > NdhE component
Species: Arabidopsis thaliana
Database: MapMan bin assignment (Mercator4 X4, Ensembl Plants 39)
Identifier: 1.1.8.1.1.5
Parent bin: Photosynthesis > photophosphorylation > chlororespiration > NADH dehydrogenase-like (NDH) complex > membrane subcomplex M

Genes assigned to this bin (1):
- ndhE (NADH dehydrogenase subunit 4L)
